Organism: Rubrivivax rivuli. Proteins placed by automatic annotation (unreviewed entries).

Member: magnesium chelatase (EC 6.6.1.1). Genes: bchI (EOE66_05625, A0A437RKC8)
  protoporphyrin IX + Mg(2+) + ATP + H2O = Mg-protoporphyrin IX + ADP + phosphate + 3 H(+) [RHEA:13961]
Other members. Genes: bchY (EOE66_05670, A0A437RKC7), bchZ (EOE66_05675, A0A437RKT2)

Pathway: bacteriochlorophyll biosynthesis (porphyrin-containing compound metabolism) in Rubrivivax rivuli.
